EMBL GEMs Natronincola peptidivorans DSM 18979: Central Metabolism
Organism: Natronincola peptidivorans DSM 18979
6 reactions and 13 genes.
The model file names no subsystems; reactions are grouped by the subsystem or pathway that their identifiers have in BiGG, VMH, KEGG or MetaCyc, so a group may be only a fragment of its pathway.

- H+ + NADH + 3-Hydroxypropanal <=> NAD+ + 1,3-Propanediol in the cytosol. 1,3-propanediol dehydrogenase (EC 1.1.1.202), encoded by WP_090441475.1 or WP_090442130.1 or WP_090443900.1.
- Butanoyl-CoA <=> Isobutyryl-CoA in the cytosol. Isobutyryl-CoA mutase (EC 5.4.99.13), encoded by WP_090440041.1 and WP_090440044.1.
- Myo-Inositol + NAD+ => H+ + NADH + 2-Inosose in the cytosol. Inositol 2-dehydrogenase (EC 1.1.1.18), encoded by WP_090441919.1 or WP_090443765.1.
- 2-Oxoglutarate + CoA + Ferredoxin (oxidized form 4:2) => CO2 + H+ + Succinyl-CoA + Ferredoxin (reduced form 4:2) in the cytosol. 2-ketoglutarate ferredoxin oxidoreductase, encoded by WP_090438125.1 and WP_090438128.1 and WP_090438131.1 and WP_090438134.1.
- Acetoacetate + Succinyl-CoA => Acetoacetyl-CoA + Succinate in the cytosol. 3-oxoacid CoA-transferase (Succinyl-CoA: acetoacetate) (EC 2.8.3.5), encoded by WP_090442746.1.
- ATP + Phosphate + Pyruvate => AMP + H+ + Phosphoenolpyruvate + Diphosphate in the cytosol. Pyruvate,phosphate dikinase. (EC 2.7.9.1), encoded by WP_090443997.1.